One subsystem of EMBL GEMs Clostridium tetanomorphum DSM 665, a genome-scale metabolic model of Clostridium tetanomorphum DSM 665: 13 reactions and 25 genes.
The model file names no subsystems; reactions are grouped by the subsystem or pathway that their identifiers have in BiGG, VMH, KEGG or MetaCyc, so a group may be only a fragment of its pathway.

reaction | equation | compartment | EC | gene rule | PMID
Aspartate kinase | L-Aspartate + ATP <-> 4-Phospho-L-aspartate + ADP | cytosol | 2.7.2.4 | WP_035148053.1 or WP_035148593.1 or WP_035150735.1 | -
Aspartate-semialdehyde dehydrogenase | L-Aspartate 4-semialdehyde + NADP+ + Phosphate <-> 4-Phospho-L-aspartate + H+ + NADPH | cytosol | 1.2.1.11 | WP_035148051.1 | -
Homoserine dehydrogenase (NADPH) | L-Homoserine + NADP+ <-> L-Aspartate 4-semialdehyde + H+ + NADPH | cytosol | 1.1.1.3 | WP_035145259.1 or WP_035145665.1 or WP_035150732.1 | -
Dihydrodipicolinate synthase | L-Aspartate 4-semialdehyde + Pyruvate -> 2,3-Dihydrodipicolinate + H+ + 2 H2O | cytosol | - | WP_035150602.1 | -
Dihydrodipicolinate reductase (NADPH) | 2,3-Dihydrodipicolinate + H+ + NADPH -> NADP+ + 2,3,4,5-Tetrahydrodipicolinate | cytosol | 1.3.1.26 | WP_035150604.1 | -
Tetrahydrodipicolinate succinylase | H2O + Succinyl-CoA + 2,3,4,5-Tetrahydrodipicolinate -> CoA + N-Succinyl-2-L-amino-6-oxoheptanedioate | cytosol | 2.3.1.117 | WP_035147248.1 or WP_035150608.1 | -
Succinyldiaminopimelate transaminase | 2-Oxoglutarate + N-Succinyl-LL-2,6-diaminoheptanedioate <-> L-Glutamate + N-Succinyl-2-L-amino-6-oxoheptanedioate | cytosol | 2.6.1.17 | WP_035148468.1 | -
Homoserine kinase | ATP + L-Homoserine -> ADP + H+ + O-Phospho-L-homoserine | cytosol | 2.7.1.39 | WP_035150737.1 | -
Threonine synthase | H2O + O-Phospho-L-homoserine -> Phosphate + L-Threonine | cytosol | 4.2.3.1 | WP_035149473.1 or WP_035150740.1 or WP_035151089.1 or WP_035151176.1 | -
Succinyl-diaminopimelate desuccinylase | H2O + N-Succinyl-LL-2,6-diaminoheptanedioate -> LL-2,6-Diaminoheptanedioate + Succinate | cytosol | 3.5.1.18 | WP_035148041.1 or WP_035150110.1 or WP_035150276.1 or WP_035151728.1 | -
Diaminopimelate epimerase | LL-2,6-Diaminoheptanedioate <-> Meso-2,6-Diaminoheptanedioate | cytosol | 5.1.1.7 | WP_035144963.1 | -
Diaminopimelate decarboxylase | Meso-2,6-Diaminoheptanedioate + H+ -> CO2 + L-Lysine | cytosol | 4.1.1.20 | WP_035148364.1 | -
Lysine decarboxylase | H+ + L-Lysine -> 1,5-Diaminopentane + CO2 | cytosol | 4.1.1.18 | WP_035147285.1 or WP_035151909.1 | -

Subsystem: Threonine and Lysine Metabolism